Metabolic network rhea_MOUSE of Mus musculus (Mouse): one group of reactions.

- kynurenine 3-monooxygenase: NADP(+) + 3-hydroxy-L-kynurenine + H2O <=> NADPH + H(+) + L-kynurenine + O2 [generic compartment 1]. Genes: Kmo
- 4-nitrophenol 2-hydroxylase: NADP(+) + 4-nitrocatechol + H2O <=> NADPH + H(+) + 4-nitrophenol + O2 [generic compartment 1]. Genes: Cyp2e1
- trimethyllysine dioxygenase: N(6),N(6),N(6)-trimethyl-L-lysine + 2-oxoglutarate + O2 <=> CO2 + succinate + (3S)-3-hydroxy-N(6),N(6),N(6)-trimethyl-L-lysine [generic compartment 1]. Genes: Tmlhe
- tyrosinase: 2 L-dopa + O2 <=> 2 L-dopaquinone + 2 H2O [generic compartment 1]. Genes: Tyr
- flavin-containing monooxygenase: NADP(+) + N,N-dimethylaniline N-oxide + H2O <=> NADPH + H(+) + N,N-dimethylaniline + O2 [generic compartment 1]. Genes: Fmo1 or Fmo3 or Fmo4 or Fmo5
- trimethylamine monooxygenase: trimethylamine + NADPH + O2 <=> NADP(+) + trimethylamine N-oxide + H2O [generic compartment 1]. Genes: Fmo1 or Fmo3
- 2 indole-5,6-quinone-2-carboxylate + 2 H2O <=> 2 5,6-dihydroxyindole-2-carboxylate + O2 [generic compartment 1]. Genes: Tyr or Tyrp1
- prostaglandin-endoperoxide synthase: prostaglandin G2 <=> (5Z,8Z,11Z,14Z)-eicosatetraenoate + 2 O2 [generic compartment 1]. Genes: Ptgs2 or Ptgs1
- dopamine beta-monooxygenase: 2 monodehydro-L-ascorbate radical + (R)-noradrenaline + H2O <=> 2 L-ascorbate + dopamine + O2 [generic compartment 1]. Genes: Dbh
- phenylalanine 4-monooxygenase: (6R)-L-erythro-5,6,7,8-tetrahydrobiopterin + O2 + L-phenylalanine <=> L-tyrosine + (4aS,6R)-4a-hydroxy-L-erythro-5,6,7,8-tetrahydrobiopterin [generic compartment 1]. Genes: Pah
- tyrosine 3-monooxygenase: (6R)-L-erythro-5,6,7,8-tetrahydrobiopterin + L-tyrosine + O2 <=> L-dopa + (4aS,6R)-4a-hydroxy-L-erythro-5,6,7,8-tetrahydrobiopterin [generic compartment 1]. Genes: Th
- tryptophan 5-monooxygenase: (6R)-L-erythro-5,6,7,8-tetrahydrobiopterin + L-tryptophan + O2 <=> 5-hydroxy-L-tryptophan + (4aS,6R)-4a-hydroxy-L-erythro-5,6,7,8-tetrahydrobiopterin [generic compartment 1]. Genes: Tph1 or Tph2
- gamma-butyrobetaine dioxygenase: 2-oxoglutarate + O2 + 4-(trimethylamino)butanoate <=> CO2 + succinate + carnitine [generic compartment 1]. Genes: Bbox1
- peptide-aspartate beta-dioxygenase: 3-hydroxy-L-aspartyl-[protein] + CO2 + succinate <=> L-aspartyl-[protein] + 2-oxoglutarate + O2 [generic compartment 1]. Genes: Asph
- corticosterone 18-monooxygenase: 2 reduced [adrenodoxin] + corticosterone + O2 <=> 2 oxidized [adrenodoxin] + 18-hydroxycorticosterone + H2O [generic compartment 1]. Genes: Cyp11b2
- deoxyhypusine monooxygenase: [eIF5A protein]-deoxyhypusine + AH2 + O2 <=> [eIF5A protein]-hypusine + A + H2O [generic compartment 1]. Genes: Dohh
- steroid 17alpha-monooxygenase: reduced [NADPH--hemoprotein reductase] + 17alpha-hydroxyprogesterone + O2 <=> oxidized [NADPH--hemoprotein reductase] + androst-4-ene-3,17-dione + acetate + H2O [generic compartment 1]. Genes: Cyp17a1
- 5beta-cholestane-3alpha,7alpha-diol 12alpha-hydroxylase: reduced [NADPH--hemoprotein reductase] + 5beta-cholestane-3alpha,7alpha-diol + O2 <=> oxidized [NADPH--hemoprotein reductase] + 5beta-cholestane-3alpha,7alpha,12alpha-triol + H2O [generic compartment 1]. Genes: Cyp8b1
- steroid 11beta-monooxygenase: 2 reduced [adrenodoxin] + O2 + a steroid <=> 2 oxidized [adrenodoxin] + an 11beta-hydroxysteroid + H2O [generic compartment 1]. Genes: Cyp11b2
- CMP-N-acetylneuraminate monooxygenase: 2 Fe(II)-[cytochrome b5] + CMP-N-acetyl-beta-neuraminate + O2 <=> 2 Fe(III)-[cytochrome b5] + CMP-N-glycoloyl-beta-neuraminate + H2O [generic compartment 1]. Genes: Cmah
- procollagen-lysine 5-dioxygenase: L-lysyl-[collagen] + 2-oxoglutarate + O2 <=> (5R)-5-hydroxy-L-lysyl-[collagen] + CO2 + succinate [generic compartment 1]. Genes: Plod3 or Plod1 or Plod2
- unspecific monooxygenase: an organic molecule + reduced [NADPH--hemoprotein reductase] + O2 <=> oxidized [NADPH--hemoprotein reductase] + an alcohol + H2O [generic compartment 1]. Genes: Cyp1a1 or Cyp1a2 or Cyp1b1 or Cyp2c37 or Cyp2c38 or Cyp2c39 or Cyp2c54 or Cyp2c55 or Cyp26c1 or Cyp2a4 or Cyp2a-5 or Cyp2a12 or Cyp2b9 or Cyp2b-10 or Cyp2b19 or Cyp2c29 or Cyp2d9 or Cyp2d10 or Cyp2d11 or Cyp2d26 or Cyp2e1 or Cyp2j5 or Cyp2j6 or  ,  or Cyp3a11 or Cyp3a13 or Cyp3a16 or Cyp3a25 or Cyp4b1 or Cyp4a12a or Cyp4a12b or Cyp2c50
- procollagen-proline 4-dioxygenase: L-prolyl-[collagen] + 2-oxoglutarate + O2 <=> trans-4-hydroxy-L-prolyl-[collagen] + CO2 + succinate [generic compartment 1]. Genes: P4ha1 or P4ha2 or P4ha3
- 25/26-hydroxycholesterol 7alpha-hydroxylase: reduced [NADPH--hemoprotein reductase] + 26-hydroxycholesterol + O2 <=> oxidized [NADPH--hemoprotein reductase] + (25R)-cholest-5-en-3beta,7alpha,26-triol + H2O [generic compartment 1]. Genes: Cyp7b1
- stearoyl-CoA 9-desaturase: 2 Fe(II)-[cytochrome b5] + octadecanoyl-CoA + O2 <=> 2 Fe(III)-[cytochrome b5] + (9Z)-octadecenoyl-CoA + 2 H2O [generic compartment 1]. Genes: Scd1 or Scd2 or Scd4
- calcidiol 1-monooxygenase: 2 reduced [adrenodoxin] + calcidiol + O2 <=> 2 oxidized [adrenodoxin] + calcitriol + H2O [generic compartment 1]. Genes: Cyp27b1
- peptidylglycine monooxygenase: a [peptide]-C-terminal glycine + 2 L-ascorbate + O2 <=> a [peptide]-C-terminal (2S)-2-hydroxyglycine + 2 monodehydro-L-ascorbate radical + H2O [generic compartment 1]. Genes: Pam
- heme oxygenase (biliverdin-producing): 3 reduced [NADPH--hemoprotein reductase] + heme b + 3 O2 <=> 3 oxidized [NADPH--hemoprotein reductase] + Fe(2+) + biliverdin IXalpha + CO + 3 H2O [generic compartment 1]. Genes: Hmox1 or Hmox2
- cholesterol 7alpha-monooxygenase: reduced [NADPH--hemoprotein reductase] + cholesterol + O2 <=> oxidized [NADPH--hemoprotein reductase] + 7alpha-hydroxycholesterol + H2O [generic compartment 1]. Genes: Cyp7a1
- leukotriene-B4 20-monooxygenase: reduced [NADPH--hemoprotein reductase] + leukotriene B4 + O2 <=> oxidized [NADPH--hemoprotein reductase] + 20-hydroxy-leukotriene B4 + H2O [generic compartment 1]. Genes: Cyp4f14
- cholesterol 24-hydroxylase: reduced [NADPH--hemoprotein reductase] + cholesterol + O2 <=> oxidized [NADPH--hemoprotein reductase] + (24S)-hydroxycholesterol + H2O [generic compartment 1]. Genes: Cyp46a1
- procollagen-proline 3-dioxygenase: L-prolyl-[collagen] + 2-oxoglutarate + O2 <=> trans-3-hydroxy-L-prolyl-[collagen] + CO2 + succinate [generic compartment 1]. Genes: P3h1 or P3h2 or P3h3
- plasmanylethanolamine desaturase: 2 Fe(II)-[cytochrome b5] + a 1-(1,2-saturated alkyl)-2-acyl-sn-glycero-3-phosphoethanolamine + O2 <=> 2 Fe(III)-[cytochrome b5] + a 1-O-(1Z-alkenyl)-2-acyl-sn-glycero-3-phosphoethanolamine + 2 H2O [generic compartment 1]. Genes: Peds1
- 25/26-hydroxycholesterol 7alpha-hydroxylase: reduced [NADPH--hemoprotein reductase] + 25-hydroxycholesterol + O2 <=> oxidized [NADPH--hemoprotein reductase] + 7alpha,25-dihydroxycholesterol + H2O [generic compartment 1]. Genes: Cyp7b1
- vitamin D3 24-hydroxylase: 2 reduced [adrenodoxin] + calcitriol + O2 <=> 2 oxidized [adrenodoxin] + calcitetrol + H2O [generic compartment 1]. Genes: Cyp24a1
- vitamin D3 24-hydroxylase: 2 reduced [adrenodoxin] + calcidiol + O2 <=> 2 oxidized [adrenodoxin] + secalciferol + H2O [generic compartment 1]. Genes: Cyp24a1
- vitamin D3 24-hydroxylase: 2 reduced [adrenodoxin] + calcitetrol + O2 <=> 2 oxidized [adrenodoxin] + (1S)-1,25-dihydroxy-24-oxocalciol + 2 H2O [generic compartment 1]. Genes: Cyp24a1
- vitamin D3 24-hydroxylase: 2 reduced [adrenodoxin] + O2 + (1S)-1,25-dihydroxy-24-oxocalciol <=> 2 oxidized [adrenodoxin] + (1S)-1,23,25-trihydroxy-24-oxocalciol + H2O [generic compartment 1]. Genes: Cyp24a1
- vitamin D3 24-hydroxylase: 2 reduced [adrenodoxin] + (1S)-1,23-dihydroxy-24,25,26,27-tetranorcalciol + O2 <=> 2 oxidized [adrenodoxin] + (1S)-1-hydroxy-23-oxo-24,25,26,27-tetranorcalciol + 2 H2O [generic compartment 1]. Genes: Cyp24a1
- vitamin D3 24-hydroxylase: 2 reduced [adrenodoxin] + (1S)-1-hydroxy-23-oxo-24,25,26,27-tetranorcalciol + O2 <=> 2 oxidized [adrenodoxin] + calcitroate + H2O [generic compartment 1]. Genes: Cyp24a1
- squalene monooxygenase: reduced [NADPH--hemoprotein reductase] + squalene + O2 <=> oxidized [NADPH--hemoprotein reductase] + (S)-2,3-epoxysqualene + H2O [generic compartment 1]. Genes: Sqle
- sterol 14alpha-demethylase: 3 reduced [NADPH--hemoprotein reductase] + lanosterol + 3 O2 <=> 3 oxidized [NADPH--hemoprotein reductase] + formate + 4,4-dimethyl-5alpha-cholesta-8,14,24-trien-3beta-ol + 4 H2O [generic compartment 1]. Genes: Cyp51
- DNA oxidative demethylase: a methylated nucleobase within DNA + 2-oxoglutarate + O2 <=> a nucleobase within DNA + formaldehyde + CO2 + succinate [generic compartment 1]. Genes: Alkbh1 or Alkbh2 or Alkbh3
- vitamin D 25-hydroxylase: reduced [NADPH--hemoprotein reductase] + calciol + O2 <=> oxidized [NADPH--hemoprotein reductase] + calcidiol + H2O [generic compartment 1]. Genes: Cyp2r1
- cholestanetriol 26-monooxygenase: 6 reduced [adrenodoxin] + 5beta-cholestane-3alpha,7alpha,12alpha-triol + 3 O2 <=> 6 oxidized [adrenodoxin] + (25R)-3alpha,7alpha,12alpha-trihydroxy-5beta-cholestan-26-oate + 4 H2O [generic compartment 1]. Genes: Cyp27a1
- cholesterol monooxygenase (side-chain-cleaving): 6 reduced [adrenodoxin] + cholesterol + 3 O2 <=> 6 oxidized [adrenodoxin] + pregnenolone + 4-methylpentanal + 4 H2O [generic compartment 1]. Genes: Cyp11a1
- alkylglycerol monooxygenase: (6R)-L-erythro-5,6,7,8-tetrahydrobiopterin + 1-O-(1,2-saturated-alkyl)-sn-glycerol + O2 <=> a 1-(1-hydroxyalkyl)-sn-glycerol + (6R)-L-erythro-6,7-dihydrobiopterin + H2O [generic compartment 1]. Genes: Agmo
- tRNA(Phe) (7-(3-amino-3-carboxypropyl)wyosine(37)-C(2))-hydroxylase: 7-[(3S)-3-amino-3-carboxypropyl]wyosine(37) in tRNA(Phe) + 2-oxoglutarate + O2 <=> 7-(2-hydroxy-3-amino-3-carboxypropyl)wyosine(37) in tRNA(Phe) + CO2 + succinate [generic compartment 1]. Genes: Tyw5
- aromatase: 3 reduced [NADPH--hemoprotein reductase] + testosterone + 3 O2 <=> 3 oxidized [NADPH--hemoprotein reductase] + 17beta-estradiol + formate + 4 H2O [generic compartment 1]. Genes: Cyp19a1
- aromatase: 3 reduced [NADPH--hemoprotein reductase] + androst-4-ene-3,17-dione + 3 O2 <=> 3 oxidized [NADPH--hemoprotein reductase] + estrone + formate + 4 H2O [generic compartment 1]. Genes: Cyp19a1
- long-chain fatty acid omega-monooxygenase: reduced [NADPH--hemoprotein reductase] + an omega-methyl fatty acid + O2 <=> oxidized [NADPH--hemoprotein reductase] + an omega-hydroxy fatty acid + H2O [generic compartment 1]. Genes: Cyp2u1 or Cyp4a10
- docosahexaenoic acid omega-hydroxylase: reduced [NADPH--hemoprotein reductase] + (4Z,7Z,10Z,13Z,16Z,19Z)-docosahexaenoate + O2 <=> oxidized [NADPH--hemoprotein reductase] + 22-hydroxy-(4Z,7Z,10Z,13Z,16Z,19Z)-docosahexaenoate + H2O [generic compartment 1]. Genes: Cyp4v3
- long-chain fatty acid omega-monooxygenase: hexadecanoate + reduced [NADPH--hemoprotein reductase] + O2 <=> oxidized [NADPH--hemoprotein reductase] + 16-hydroxyhexadecanoate + H2O [generic compartment 1]. Genes: Cyp4a10 or Cyp4v3
- long-chain fatty acid omega-monooxygenase: reduced [NADPH--hemoprotein reductase] + (9Z)-octadecenoate + O2 <=> oxidized [NADPH--hemoprotein reductase] + 18-hydroxy-(9Z)-octadecenoate + H2O [generic compartment 1]. Genes: Cyp4a10
- [histone H3]-dimethyl-L-lysine(36) demethylase: L-lysyl(36)-[histone H3] + 2 formaldehyde + 2 CO2 + 2 succinate <=> N(6),N(6)-dimethyl-L-lysyl(36)-[histone H3] + 2 2-oxoglutarate + 2 O2 [generic compartment 1]. Genes: Riox1 or Phf8 or Kdm2a or Kdm2b
- 24-hydroxycholesterol 7alpha-hydroxylase: reduced [NADPH--hemoprotein reductase] + (24S)-hydroxycholesterol + O2 <=> oxidized [NADPH--hemoprotein reductase] + (24S)-7alpha-dihydroxycholesterol + H2O [generic compartment 1]. Genes: Cyp39a1 or Cyp7a1 or Cyp7b1
- steroid 17alpha-monooxygenase: reduced [NADPH--hemoprotein reductase] + progesterone + O2 <=> oxidized [NADPH--hemoprotein reductase] + 17alpha-hydroxyprogesterone + H2O [generic compartment 1]. Genes: Cyp17a1 or Cyp46a1
- sphingolipid C4-monooxygenase: 2 Fe(II)-[cytochrome b5] + an N-acylsphinganine + O2 <=> 2 Fe(III)-[cytochrome b5] + an N-acyl-(4R)-4-hydroxysphinganine + H2O [generic compartment 1]. Genes: Degs2
- acyl-CoA (8-3)-desaturase: 2 Fe(II)-[cytochrome b5] + (8Z,11Z,14Z,17Z)-eicosatetraenoyl-CoA + O2 <=> 2 Fe(III)-[cytochrome b5] + (5Z,8Z,11Z,14Z,17Z)-eicosapentaenoyl-CoA + 2 H2O [generic compartment 1]. Genes: Fads1
- acyl-CoA (8-3)-desaturase: 2 Fe(II)-[cytochrome b5] + (8Z,11Z,14Z)-eicosatrienoyl-CoA + O2 <=> 2 Fe(III)-[cytochrome b5] + (5Z,8Z,11Z,14Z)-eicosatetraenoyl-CoA + 2 H2O [generic compartment 1]. Genes: Fads1
- sphingolipid 4-desaturase: 2 Fe(II)-[cytochrome b5] + an N-acylsphinganine + O2 <=> 2 Fe(III)-[cytochrome b5] + an N-acylsphing-4-enine + 2 H2O [generic compartment 1]. Genes: Degs1 or Degs2
- Delta(7)-sterol 5(6)-desaturase: 2 Fe(II)-[cytochrome b5] + O2 + lathosterol <=> 2 Fe(III)-[cytochrome b5] + 7-dehydrocholesterol + 2 H2O [generic compartment 1]. Genes: Sc5d
- 5beta-cholestane-3alpha,7alpha-diol 12alpha-hydroxylase: reduced [NADPH--hemoprotein reductase] + 7alpha-hydroxycholest-4-en-3-one + O2 <=> oxidized [NADPH--hemoprotein reductase] + 7alpha,12alpha-dihydroxycholest-4-en-3-one + H2O [generic compartment 1]. Genes: Cyp8b1
- acyl-CoA 6-desaturase: 2 Fe(II)-[cytochrome b5] + O2 + (9Z,12Z)-octadecadienoyl-CoA <=> 2 Fe(III)-[cytochrome b5] + (6Z,9Z,12Z)-octadecatrienoyl-CoA + 2 H2O [generic compartment 1]. Genes: Fads2
- acyl-CoA 6-desaturase: 2 Fe(II)-[cytochrome b5] + (9Z,12Z,15Z)-octadecatrienoyl-CoA + O2 <=> 2 Fe(III)-[cytochrome b5] + (6Z,9Z,12Z,15Z)-octadecatetraenoyl-CoA + 2 H2O [generic compartment 1]. Genes: Fads2
- hypoxia-inducible factor-proline dioxygenase: L-prolyl-[hypoxia-inducible factor alpha subunit] + 2-oxoglutarate + O2 <=> trans-4-hydroxy-L-prolyl-[hypoxia-inducible factor alpha subunit] + CO2 + succinate [generic compartment 1]. Genes: Egln1 or Egln2 or Egln3 or P4htm
- calcidiol 1-monooxygenase: 2 reduced [adrenodoxin] + secalciferol + O2 <=> 2 oxidized [adrenodoxin] + calcitetrol + H2O [generic compartment 1]. Genes: Cyp27b1
- mRNA N(1)-methyladenine demethylase: an adenosine in mRNA + formaldehyde + CO2 + succinate <=> an N(1)-methyladenosine in mRNA + 2-oxoglutarate + O2 [generic compartment 1]. Genes: Alkbh3
- mRNA N(6)-methyladenine demethylase: an adenosine in mRNA + formaldehyde + CO2 + succinate <=> an N(6)-methyladenosine in mRNA + 2-oxoglutarate + O2 [generic compartment 1]. Genes: Fto or Alkbh5
- DNA N(6)-methyladenine demethylase: a 2'-deoxyadenosine in DNA + formaldehyde + CO2 + succinate <=> an N(6)-methyl-2'-deoxyadenosine in DNA + 2-oxoglutarate + O2 [generic compartment 1]. Genes: Alkbh1 or Alkbh4
- steroid 17alpha-monooxygenase: reduced [NADPH--hemoprotein reductase] + pregnenolone + O2 <=> oxidized [NADPH--hemoprotein reductase] + 17alpha-hydroxypregnenolone + H2O [generic compartment 1]. Genes: Cyp17a1
- steroid 17alpha-monooxygenase: reduced [NADPH--hemoprotein reductase] + 17alpha-hydroxypregnenolone + O2 <=> oxidized [NADPH--hemoprotein reductase] + acetate + 3beta-hydroxyandrost-5-en-17-one + H2O [generic compartment 1]. Genes: Cyp17a1
- steroid 21-monooxygenase: reduced [NADPH--hemoprotein reductase] + progesterone + O2 <=> oxidized [NADPH--hemoprotein reductase] + 21-hydroxyprogesterone + H2O [generic compartment 1]. Genes: Cyp21a1
- steroid 21-monooxygenase: reduced [NADPH--hemoprotein reductase] + 17alpha-hydroxyprogesterone + O2 <=> oxidized [NADPH--hemoprotein reductase] + 11-deoxycortisol + H2O [generic compartment 1]. Genes: Cyp21a1
- 3-demethoxyubiquinol 3-hydroxylase: a 5-methoxy-2-methyl-3-(all-trans-polyprenyl)benzene-1,4-diol + AH2 + O2 <=> a 3-demethylubiquinol + A + H2O [generic compartment 1]. Genes: Coq7
- F-actin monooxygenase: L-methionyl-[F-actin] + NADPH + O2 <=> L-methionyl-(R)-S-oxide-[F-actin] + NADP(+) + H2O [generic compartment 1]. Genes: Mical1 or Mical2 or Mical3
- methylcytosine dioxygenase: a 5-methyl-2'-deoxycytidine in DNA + 2-oxoglutarate + O2 <=> a 5-hydroxymethyl-2'-deoxycytidine in DNA + CO2 + succinate [generic compartment 1]. Genes: Tet1 or Tet2 or Tet3
- methylcytosine dioxygenase: a 5-hydroxymethyl-2'-deoxycytidine in DNA + 2-oxoglutarate + O2 <=> a 5-formyl-2'-deoxycytidine in DNA + CO2 + succinate + H2O [generic compartment 1]. Genes: Tet1 or Tet2 or Tet3
- methylcytosine dioxygenase: a 5-formyl-2'-deoxycytidine in DNA + 2-oxoglutarate + O2 <=> a 5-carboxyl-2'-deoxycytidine in DNA + CO2 + succinate [generic compartment 1]. Genes: Tet1 or Tet2 or Tet3
- sterol 14alpha-demethylase: 3 reduced [NADPH--hemoprotein reductase] + a 14alpha-methyl steroid + 3 O2 <=> 3 oxidized [NADPH--hemoprotein reductase] + a Delta(14) steroid + formate + 4 H2O [generic compartment 1]. Genes: Cyp51
- protein-L-histidine (3S)-3-hydroxylase: (3S)-3-hydroxy-L-histidyl-[protein] + CO2 + succinate <=> L-histidyl-[protein] + 2-oxoglutarate + O2 [generic compartment 1]. Genes: Riox1 or Riox2
- ankyrin-repeat-histidine dioxagenase: L-histidyl-[ankyrin-repeat domain protein] + 2-oxoglutarate + O2 <=> (3S)-3-hydroxy-L-histidyl-[ankyrin-repeat domain protein] + CO2 + succinate [generic compartment 1]. Genes: Hif1an
- hypoxia-inducible factor-asparagine dioxygenase: L-asparaginyl-[hypoxia-inducible factor alpha subunit] + 2-oxoglutarate + O2 <=> (3S)-3-hydroxy-L-asparaginyl-[hypoxia-inducible factor alpha subunit] + CO2 + succinate [generic compartment 1]. Genes: Hif1an
- ankyrin-repeat-histidine dioxagenase: L-asparaginyl-[ankyrin-repeat domain protein] + 2-oxoglutarate + O2 <=> (3S)-3-hydroxy-L-asparaginyl-[ankyrin-repeat domain protein] + CO2 + succinate [generic compartment 1]. Genes: Hif1an
- ankyrin-repeat-histidine dioxagenase: L-aspartyl-[ankyrin-repeat domain protein] + 2-oxoglutarate + O2 <=> (3S)-3-hydroxy-L-aspartyl-[ankyrin-repeat domain protein] + CO2 + succinate [generic compartment 1]. Genes: Hif1an
- Delta(7)-sterol 5(6)-desaturase: 2 Fe(II)-[cytochrome b5] + a Delta(7)-sterol + O2 <=> 2 Fe(III)-[cytochrome b5] + a Delta(5),Delta(7)-sterol + 2 H2O [generic compartment 1]. Genes: Sc5d
- 4alpha-methylsterol monooxygenase: 6 Fe(II)-[cytochrome b5] + 4,4-dimethyl-5alpha-cholest-7-en-3beta-ol + 3 O2 <=> 6 Fe(III)-[cytochrome b5] + 4alpha-carboxy-4beta-methyl-5alpha-cholest-7-ene-3beta-ol + 4 H2O [generic compartment 1]. Genes: Msmo1
- sphingolipid C4-monooxygenase: 2 Fe(II)-[cytochrome b5] + a dihydroceramide + O2 <=> 2 Fe(III)-[cytochrome b5] + a phytoceramide + H2O [generic compartment 1]. Genes: Degs2
- [protein]-arginine 3-hydroxylase: L-arginyl-[protein] + 2-oxoglutarate + O2 <=> (3R)-3-hydroxy-L-arginyl-[protein] + CO2 + succinate [generic compartment 1]. Genes: Kdm8
- peptidyl-lysine (3S)-dioxygenase: (3S)-3-hydroxy-L-lysyl-[protein] + CO2 + succinate <=> L-lysyl-[protein] + 2-oxoglutarate + O2 [generic compartment 1]. Genes: Jmjd7
- [histone H3]-dimethyl-L-lysine(9) demethylase: N(6),N(6)-dimethyl-L-lysyl(9)-[histone H3] + 2 2-oxoglutarate + 2 O2 <=> L-lysyl(9)-[histone H3] + 2 formaldehyde + 2 CO2 + 2 succinate [generic compartment 1]. Genes: Hr or Kdm3a or Kdm3b or Kdm7a or Phf8
- [histone H3]-trimethyl-L-lysine(9) demethylase: N(6),N(6),N(6)-trimethyl-L-lysyl(9)-[histone H3] + 2 2-oxoglutarate + 2 O2 <=> N(6)-methyl-L-lysyl(9)-[histone H3] + 2 formaldehyde + 2 CO2 + 2 succinate [generic compartment 1]. Genes: Kdm4a or Kdm4b or Kdm4c or Kdm4d
- [histone H3]-trimethyl-L-lysine(4) demethylase: N(6),N(6),N(6)-trimethyl-L-lysyl(4)-[histone H3] + 3 2-oxoglutarate + 3 O2 <=> L-lysyl(4)-[histone H3] + 3 formaldehyde + 3 CO2 + 3 succinate [generic compartment 1]. Genes: Kdm5a or Kdm5b or Kdm5c or Kdm5d
- [histone H3]-trimethyl-L-lysine(27) demethylase: N(6),N(6),N(6)-trimethyl-L-lysyl(27)-[histone H3] + 2 2-oxoglutarate + 2 O2 <=> N(6)-methyl-L-lysyl(27)-[histone H3] + 2 formaldehyde + 2 CO2 + 2 succinate [generic compartment 1]. Genes: Kdm6a or Kdm6b or Kdm6c
- [histone H3]-trimethyl-L-lysine(36) demethylase: N(6),N(6),N(6)-trimethyl-L-lysyl(36)-[histone H3] + 2 2-oxoglutarate + 2 O2 <=> N(6)-methyl-L-lysyl(36)-[histone H3] + 2 formaldehyde + 2 CO2 + 2 succinate [generic compartment 1]. Genes: Kdm4a
- [histone-H3]-N(6),N(6)-dimethyl-L-lysine(4) FAD-dependent demethylase: N(6),N(6)-dimethyl-L-lysyl(4)-[histone H3] + 2 A + 2 H2O <=> L-lysyl(4)-[histone H3] + 2 AH2 + 2 formaldehyde [generic compartment 1]. Genes: Kdm1a or Kdm1b
- phytanoyl-CoA dioxygenase: phytanoyl-CoA(4-) + 2-oxoglutarate + 4 H(+) + O2 <=> 2-Hydroxyphytanoyl-CoA + CO2 + succinate [generic compartment 1]. Genes: Phyh
- albendazole monooxygenase: albendazole S-oxide + NADP(+) + H2O <=> NADPH + H(+) + albendazole + O2 [generic compartment 1]. Genes: Fmo3
- cholesterol 25-monooxygenase: AH2 + cholesterol + O2 <=> 25-hydroxycholesterol + A + H2O [generic compartment 1]. Genes: Ch25h
- prostaglandin-endoperoxide synthase: AH2 + (5Z,8Z,11Z,14Z)-eicosatetraenoate + 2 O2 <=> A + prostaglandin H2 + H2O [generic compartment 1]. Genes: Ptgs2 or Ptgs1
- nitric-oxide synthase (NADPH): 2 nitric oxide + 3 NADP(+) + 2 L-citrulline + 4 H2O <=> 3 NADPH + H(+) + 4 O2 + 2 L-arginine [generic compartment 1]. Genes: Nos1 or Nos2 or Nos3
- 5beta-cholestane-3alpha,7alpha-diol 12alpha-hydroxylase: reduced [NADPH--hemoprotein reductase] + chenodeoxycholate + O2 <=> oxidized [NADPH--hemoprotein reductase] + cholate + H2O [generic compartment 1]. Genes: Cyp8b1
- flavin-containing monooxygenase: NADP(+) + taurine + H2O <=> NADPH + H(+) + hypotaurine + O2 [generic compartment 1]. Genes: Fmo1 or Fmo3
- tyrosinase: L-tyrosine + O2 <=> L-dopaquinone + H2O [generic compartment 1]. Genes: Tyr
- flavin-containing monooxygenase: NADP(+) + trans-(S)-nicotine N(1')-oxide + H2O <=> (S)-nicotine + NADPH + O2 [generic compartment 1]. Genes: Fmo3
- steroid 17alpha-monooxygenase: reduced [NADPH--hemoprotein reductase] + a C21-steroid + O2 <=> oxidized [NADPH--hemoprotein reductase] + a 17alpha-hydroxy-C21-steroid + H2O [generic compartment 1]. Genes: Cyp17a1
- flavin-containing monooxygenase: NADH + H(+) + hypotaurine + O2 <=> NAD(+) + taurine + H2O [generic compartment 1]. Genes: Fmo1

Group: Oxidoreductases: acting on paired donors, with incorporation or reduction of molecular oxygen. The oxygen incorporated need not be derived from O2 (EC 1.14)
